NAD(+) biosynthesis in Vreelandella populi

Class: Cofactor biosynthesis. Proteins placed by automatic annotation (unreviewed entries).

Sub-pathway: iminoaspartate from L-aspartate (oxidase route)
Step 1 of 1: L-aspartate oxidase (EC 1.4.3.16). Genes: nadB (ELY37_18515, A0A433L757)
  L-aspartate + O2 = iminosuccinate + H2O2 [RHEA:25876]

Sub-pathway: nicotinate D-ribonucleotide from nicotinate
Step 1 of 1: nicotinate phosphoribosyltransferase (EC 6.3.4.21). Genes: pncB (ELY37_09190, A0A433LBY7)
  5-phospho-alpha-D-ribose 1-diphosphate + nicotinate + ATP + H2O = nicotinate beta-D-ribonucleotide + ADP + phosphate + diphosphate [RHEA:36163]

Sub-pathway: quinolinate from L-kynurenine
Step 2 of 3: kynureninase (EC 3.7.1.3). Genes: kynU (ELY37_12915, A0A433LAG6)
  3-hydroxy-L-kynurenine + H2O = 3-hydroxyanthranilate + L-alanine + H(+) [RHEA:25143]
  L-kynurenine + H2O = anthranilate + L-alanine + H(+) [RHEA:16813]

Sub-pathway: nicotinate D-ribonucleotide from quinolinate
Step 1 of 1: nicotinate-nucleotide diphosphorylase (carboxylating) (EC 2.4.2.19). Genes: ELY37_15960 (A0A3S0YXM4)
  nicotinate beta-D-ribonucleotide + CO2 + diphosphate = quinolinate + 5-phospho-alpha-D-ribose 1-diphosphate + 2 H(+) [RHEA:12733]

Sub-pathway: deamido-NAD(+) from nicotinate D-ribonucleotide
Step 1 of 1: nicotinate-nucleotide adenylyltransferase (EC 2.7.7.18). Genes: nadD (ELY37_00885, A0A3S0YPW1)
  nicotinate beta-D-ribonucleotide + ATP + H(+) = deamido-NAD(+) + diphosphate [RHEA:22860]

Sub-pathway: NAD(+) from deamido-NAD(+) (L-Gln route)
Step 1 of 1: NAD(+) synthase (glutamine-hydrolyzing) (EC 6.3.5.1). Genes: nadE (ELY37_16135, A0A433L8F3)
  deamido-NAD(+) + L-glutamine + ATP + H2O = L-glutamate + AMP + diphosphate + NAD(+) + H(+) [RHEA:24384]

Sub-pathway: NAD(+) from deamido-NAD(+) (ammonia route)
Step 1 of 1: NAD(+) synthase (EC 6.3.1.5). Genes: nadE (ELY37_03130, A0A433LGA2)
  deamido-NAD(+) + NH4(+) + ATP = AMP + diphosphate + NAD(+) + H(+) [RHEA:21188]

Not placed at a step:
Other members. Genes: nadA (ELY37_15910, A0A3S0ZCJ1)
